Peptidoglycan biosynthesis in Candidatus Portiera aleyrodidarum BT-B-HRs
Subsystem of KBase model GCF_000300075.1, a genome-scale metabolic model of Candidatus Portiera aleyrodidarum BT-B-HRs. It holds 3 reactions.
The model file names no subsystems; reactions are grouped by the subsystem or pathway that their identifiers have in BiGG, VMH, KEGG or MetaCyc, so a group may be only a fragment of its pathway.

1. Undecaprenyl-diphosphate phosphohydrolase (rxn03901_c0), EC 3.6.1.27
   H2O + Bactoprenyl diphosphate → Phosphate + 2 H+ + Undecaprenylphosphate  (cytosol)

2. UDP-N-acetylmuramoyl-L-alanyl-gamma-D-glutamyl-meso-2,6-diaminopimeloyl-D-alanyl-D-alanine:undecaprenyl-phosphate phospho-N-acetylmuramoyl-pentapeptide-transferase (rxn03904_c0), EC 2.7.8.13
   Undecaprenylphosphate + UDP-N-acetylmuramoyl-L-alanyl-D-glutamyl-6-carboxy-L-lysyl-D-alanyl- D-alanine → UMP + Undecaprenyl-diphospho-N-acetylmuramoyl-L-alanyl-D-glutamyl-meso-2-6-diaminopimeloyl-D-alanyl-D-alanine  (cytosol)

3. UDP-N-acetyl-D-glucosamine:undecaprenyl-diphospho-N-acetylmuramoyl-L-alanyl-gamma-D-glutamyl-meso-2,6-diaminopimeloyl-D-alanyl-D-alanine 4-beta-N-acetylglucosaminlytransferase (rxn03408_c0), EC 2.4.1.227
   UDP-N-acetylglucosamine + Undecaprenyl-diphospho-N-acetylmuramoyl-L-alanyl-D-glutamyl-meso-2-6-diaminopimeloyl-D-alanyl-D-alanine → UDP + Undecaprenyl-diphospho-N-acetylmuramoyl--N-acetylglucosamine-L-ala-D-glu-meso-2-6-diaminopimeloyl-D-ala-D-ala  (cytosol)